Pentose phosphate pathway in Acidilutibacter cellobiosedens

Class: Carbohydrate degradation. Proteins placed by automatic annotation (unreviewed entries).

Sub-pathway: D-glyceraldehyde 3-phosphate and beta-D-fructose 6-phosphate from D-ribose 5-phosphate and D-xylulose 5-phosphate (non-oxidative stage)
Step 2 of 3: transaldolase (EC 2.2.1.2). Genes: fsa (EQM13_03160, A0A410Q9H0)
  D-sedoheptulose 7-phosphate + D-glyceraldehyde 3-phosphate = D-erythrose 4-phosphate + beta-D-fructose 6-phosphate [RHEA:17053]

Sub-pathway: D-ribulose 5-phosphate from D-glucose 6-phosphate (oxidative stage)
Step 3 of 3: phosphogluconate dehydrogenase (NADP(+)-dependent, decarboxylating) (EC 1.1.1.44). Genes: gndA (EQM13_06670, A0A410QBG2)
  6-phospho-D-gluconate + NADP(+) = D-ribulose 5-phosphate + CO2 + NADPH [RHEA:10116]
